Organism: Magnolia biondii
Source: MapMan bin assignment (PLAZA 5.0)

Genes assigned to this bin (3):
- MBI12_g10757_MAGBIO
- MBI12_g10756_MAGBIO
- MBI04_g35277_MAGBIO

MapMan bin: Protein homeostasis > ubiquitin-proteasome system > 26S proteasome > 20S core particle > beta-type components > component beta type-6
Identifier: 19.2.5.1.2.6
Parent bin: Protein homeostasis > ubiquitin-proteasome system > 26S proteasome > 20S core particle > beta-type components
